# O-Antigen nucleotide sugar biosynthesis - Mycobacterium spongiae
KEGG pathway mspg00541
Organism: Mycobacterium spongiae (Prokaryotes > Bacteria > Actinomycetota > Mycobacterium)
Derived from the reference map by orthology, which does not show that the pathway is active here.
Class: Metabolism > Glycan biosynthesis and metabolism

The O-antigen is a repetitive glycan polymer with a repeat unit of two to six sugar residues, and comprises the outermost and immunogenic domain of the lipopolysaccharide (map00540). Most of the sugar residues are derived from nucleotide sugars and the genes for their biosynthesis seem to be well conserved among Gram-negative bacterial species. They include UDP-sugars synthesized from Glc-1P via UDP-Glc or from GlcNAc-1P via UDP-GlcNAc, GDP-sugars synthesized from Fru-6P via GDP-Man, and dTDP-sugars and CDP-sugars synthesized from Glc-1P via dTDP-Glc and CDP-Glc, respectively. CMP-sugars are also synthesized from UDP-GlcNAc. The O-antigen nucleotide sugar biosynthesis genes often form gene clusters with glycosyltransferase genes and other processing genes such as for translocation and polymerization.

[dTDP-L-Rha biosynthesis, Glc-1P => dTDP-L-Rha (module M00793, complete in this genome)]
Step 1: D-Glucose 1-phosphate => dTDP-glucose. dTTP + D-Glucose 1-phosphate <=> Diphosphate + dTDP-glucose (R02328, EC 2.7.7.24). Catalysed by glucose-1-phosphate thymidylyltransferase: rfbA (F6B93_02375).
Step 2: dTDP-glucose => dTDP-4-oxo-6-deoxy-D-glucose. dTDP-glucose <=> dTDP-4-oxo-6-deoxy-D-glucose + H2O (R06513, EC 4.2.1.46). Catalysed by dTDP-glucose 4,6-dehydratase: rfbB (F6B93_04580).
Step 3: dTDP-4-oxo-6-deoxy-D-glucose <=> dTDP-4-dehydro-beta-L-rhamnose (R06514, EC 5.1.3.13). Catalysed by dTDP-4-dehydrorhamnose 3,5-epimerase: rfbC (F6B93_04575).
Step 4: dTDP-4-dehydro-beta-L-rhamnose => dTDP-L-rhamnose. dTDP-L-rhamnose + NADP+ <=> dTDP-4-dehydro-beta-L-rhamnose + NADPH + H+ (R02777, EC 1.1.1.133). Catalysed by dTDP-4-dehydrorhamnose reductase: rfbD (F6B93_05455).

[Further reactions]
  UDP-glucose => UDP-glucuronate. UDP-glucose + H2O + 2 NAD+ <=> UDP-glucuronate + 2 NADH + 2 H+ (R00286, EC 1.1.1.22). Catalysed by UDPglucose 6-dehydrogenase: F6B93_02315.
  Sedoheptulose 7-phosphate <=> D-glycero-beta-D-manno-Heptose 7-phosphate (R05645, EC 5.3.1.28). Catalysed by D-sedoheptulose 7-phosphate isomerase: F6B93_07520.
  Sedoheptulose 7-phosphate <=> D-glycero-alpha-D-manno-Heptose 7-phosphate (R09769, EC 5.3.1.28). Catalysed by D-sedoheptulose 7-phosphate isomerase: F6B93_07520.
  D-Mannose 1-phosphate <=> GDP-mannose. GTP + D-Mannose 1-phosphate <=> Diphosphate + GDP-mannose (R00885, EC 2.7.7.13). Catalysed by mannose-1-phosphate guanylyltransferase: F6B93_05465.
  D-Glucose 1-phosphate <=> UDP-glucose. UTP + D-Glucose 1-phosphate <=> Diphosphate + UDP-glucose (R00289, EC 2.7.7.9). Catalysed by UTP--glucose-1-phosphate uridylyltransferase: F6B93_18005.
  N-Acetyl-alpha-D-glucosamine 1-phosphate => UDP-N-acetyl-alpha-D-glucosamine. UTP + N-Acetyl-alpha-D-glucosamine 1-phosphate <=> Diphosphate + UDP-N-acetyl-alpha-D-glucosamine (R00416, EC 2.7.7.23). Catalysed by bifunctional UDP-N-acetylglucosamine pyrophosphorylase / glucosamine-1-phosphate N-acetyltransferase: glmU (F6B93_17775).

[Compounds on the reference map, across all species]
UDP-glucose; UDP-N-acetyl-alpha-D-glucosamine; UDP-alpha-D-galactose; D-Fructose 6-phosphate; GDP-mannose; D-Glucose 1-phosphate; CMP-N-acetylneuraminate; UDP-glucuronate; UDP-N-acetyl-D-galactosamine; N-Acetylneuraminate; D-Mannose 6-phosphate; GDP-L-fucose; CDP-glucose; UDP-D-galacturonate; D-Mannose 1-phosphate; N-Acetyl-D-mannosamine; dTDP-4-dehydro-beta-L-rhamnose; dTDP-glucose; UDP-N-acetyl-D-mannosamine; CDP-4-dehydro-6-deoxy-D-glucose; GDP-4-dehydro-6-deoxy-D-mannose; CDP-abequose; UDP-L-iduronate; GDP-6-deoxy-D-talose; GDP-6-deoxy-D-mannose; dTDP-6-deoxy-beta-L-talose; dTDP-L-rhamnose; CDP-3,6-dideoxy-D-glucose; CDP-3,6-dideoxy-D-mannose; UDP-alpha-D-galactofuranose; dTDP-4-amino-4,6-dideoxy-D-glucose; CDP-4-dehydro-3,6-dideoxy-D-glucose; dTDP-4-amino-4,6-dideoxy-D-galactose; N-Acetyl-alpha-D-glucosamine 1-phosphate; UDP-N-acetyl-2-amino-2-deoxy-D-glucuronate; UDP-2-acetamido-4-dehydro-2,6-dideoxyglucose; UDP-2-acetamido-4-amino-2,4,6-trideoxy-alpha-D-glucose; dTDP-4-acetamido-4,6-dideoxy-D-glucose; UDP-N-acetyl-D-mannosaminouronate; dTDP-D-fucose; dTDP-4-oxo-6-deoxy-D-glucose; dTDP-3-oxo-6-deoxy-D-glucose; dTDP-3-amino-3,6-dideoxy-D-glucose; UDP-N-acetyl-D-galactosaminuronic acid; CDP-4-dehydro-3,6-dideoxy-D-glucose epimer; CDP-ascarylose; UDP-2,3-diacetamido-2,3-dideoxy-alpha-D-glucuronate; UDP-2,3-diacetamido-2,3-dideoxy-alpha-D-mannuronate; UDP-2-acetamido-2,6-dideoxy-beta-L-arabino-hexos-4-ulose; dTDP-3-amino-3,6-dideoxy-alpha-D-galactopyranose; dTDP-3-dehydro-6-deoxy-alpha-D-galactopyranose; UDP-4-amino-4,6-dideoxy-N-acetyl-beta-L-altrosamine; UDP-2,4-bis(acetamido)-2,4,6-trideoxy-beta-L-altropyranose; 2,4-Bis(acetamido)-2,4,6-trideoxy-beta-L-altropyranose; Pseudaminic acid; CMP-pseudaminic acid; dTDP-3-acetamido-3,6-dideoxy-alpha-D-galactopyranose; UDP-2-acetamido-3-amino-2,3-dideoxy-alpha-D-glucuronate; UDP-2-acetamido-2-deoxy-alpha-D-ribo-hex-3-uluronate; dTDP-4-acetamido-4,6-dideoxy-alpha-D-galactose; GDP-4-dehydro-3,6-dideoxy-alpha-D-mannose; GDP-beta-L-colitose; GDP-4-amino-4,6-dideoxy-alpha-D-mannose; GDP-4-acetamido-4,6-dideoxy-alpha-D-mannose; dTDP-alpha-D-fucofuranose; UDP-2-acetamido-2,6-dideoxy-beta-L-talose; UDP-2-acetamido-2,6-dideoxy-beta-L-lyxo-4-hexulose; UDP-N-acetyl-beta-L-fucosamine; UDP-2-acetamido-2-deoxy-alpha-D-galacturonamide; UDP-2,3-dideoxy-2-acetamido-3-acetamidino-alpha-D-mannuronic acid; UDP-2-acetamido-4-(D-alanylamino)-2,4,6-trideoxy-alpha-D-glucopyranose; UDP-2-acetamido-4-(D-alanylamino)-2,4,6-trideoxy-alpha-D-mannopyranose; 2-Acetamido-4-(D-alanylamino)-2,4,6-trideoxy-D-mannopyranose; 5-N-Acetyl-7-N-(D-alanyl)-legionaminic acid; CMP-5-N-acetyl-7-N-(D-alanyl)-legionaminic acid; UDP-2,4-diacetamido-2,4,6-trideoxy-beta-L-idose; UDP-2,4-diacetamido-2,4,6-trideoxy-beta-L-gulose; 2,4-Diacetamido-2,4,6-trideoxy-beta-L-gulose; 5,7-Diacetamido-3,5,7,9-tetradeoxy-L-glycero-D-galacto-non-2-ulosonic acid; CMP-5,7-diacetamido-3,5,7,9-tetradeoxy-L-glycero-D-galacto-non-2-ulosonic acid; dTDP-3-acetamido-3,6-dideoxy-alpha-D-glucose; UDP-2-acetamido-2,6-dideoxy-beta-L-mannose; UDP-2-acetamido-2,6-dideoxy-beta-L-glucose; UDP-2-acetamido-2,6-dideoxy-alpha-D-galactose; UDP-2-acetamido-2,6-dideoxy-alpha-D-glucose; UDP-2,6-dideoxy-2-acetamidino-beta-L-galactose; UDP-4-amino-4,6-dideoxy-N-acetyl-beta-L-idosamine; GDP-N-formyl-alpha-D-perosamine; UDP-2-acetamido-4-amino-2,4,6-trideoxy-D-galactose; UDP-2-acetamido-2-deoxy-L-altruronic acid

[Modules complete in this genome]
  dTDP-L-Rha biosynthesis, Glc-1P => dTDP-L-Rha (M00793)

[Related pathways]
  Amino sugar and nucleotide sugar metabolism
